Bacteriochlorophyll biosynthesis in Thermochromatium tepidum ATCC 43061

Class: Porphyrin-containing compound metabolism. Proteins placed by automatic annotation (unreviewed entries).

Member: magnesium chelatase (EC 6.6.1.1). Genes: E6P07_07480 (A0A6I6E1M6), bchI (E6P07_07485, A0A6I6EBX2)
  protoporphyrin IX + Mg(2+) + ATP + H2O = Mg-protoporphyrin IX + ADP + phosphate + 3 H(+) [RHEA:13961]
Member: chlorophyllide a reductase (EC 1.3.7.15). Genes: bchZ (E6P07_01790, A0A6I6E2B0)
  bacteriochlorophyllide a + 2 oxidized [2Fe-2S]-[ferredoxin] + ADP + phosphate = 3-acetyl-3-devinylchlorophyllide a + 2 reduced [2Fe-2S]-[ferredoxin] + ATP + H2O + H(+) [RHEA:48944]
  3-deacetyl-3-(1-hydroxyethyl)bacteriochlorophyllide a + 2 oxidized [2Fe-2S]-[ferredoxin] + ADP + phosphate = 3-devinyl-3-(1-hydroxyethyl)chlorophyllide a + 2 reduced [2Fe-2S]-[ferredoxin] + ATP + H2O + H(+) [RHEA:48948]
  3-deacetyl-3-vinylbacteriochlorophyllide a + 2 oxidized [2Fe-2S]-[ferredoxin] + ADP + phosphate = chlorophyllide a + 2 reduced [2Fe-2S]-[ferredoxin] + ATP + H2O + H(+) [RHEA:37051]
Other members. Genes: bchY (E6P07_01745, A0A6I6EA52)
